A KEGG organism pathway
Organism: Hibiscus syriacus (Rose-of-Sharon) (Eukaryotes > Plants > Eudicots > Mallow family)
Derived from the reference map by orthology, which does not show that the pathway is active here.

Reaction sequence 1 (genes listed for only part of it):
1) D-Galactose <=> alpha-D-Galactose (R10619, EC 5.1.3.3). Catalysed by aldose 1-epimerase: 120124895, 120138387, 120138432, 120157350, 120163105, 120177423, 120187800, 120203293, 120203294, 120212979.
2) alpha-D-Galactose => alpha-D-Galactose 1-phosphate. Reaction R01092. No gene is listed for this step.
3) alpha-D-Galactose 1-phosphate + UDP-glucose <=> UDP-alpha-D-galactose + D-Glucose 1-phosphate. UDP-glucose + alpha-D-Galactose 1-phosphate <=> D-Glucose 1-phosphate + UDP-alpha-D-galactose (R00955, EC 2.7.7.12). Catalysed by UDPglucose--hexose-1-phosphate uridylyltransferase: 120213536.
4) UDP-alpha-D-galactose <=> UDP-glucose. UDP-glucose <=> UDP-alpha-D-galactose (R00291, EC 5.1.3.2). Catalysed by UDP-glucose 4-epimerase: 120117411, 120143169, 120146348, 120158596, 120183213, 120191913, 120198791.

Further reactions:
  D-Tagatose 6-phosphate <=> D-Tagatose 1,6-bisphosphate. D-Tagatose 6-phosphate + ATP <=> D-Tagatose 1,6-bisphosphate + ADP (R03236, EC 2.7.1.11). Catalysed by 6-phosphofructokinase 1: 120119120, 120129214, 120141850, 120148724, 120149331, 120156744, 120164771, 120175643, 120180102, 120192342, 120192384, 120216724.
  D-Tagatose 6-phosphate <=> D-Tagatose 1,6-bisphosphate. CTP + D-Tagatose 6-phosphate <=> CDP + D-Tagatose 1,6-bisphosphate (R03237, EC 2.7.1.11). Catalysed by 6-phosphofructokinase 1: 120119120, 120129214, 120141850, 120148724, 120149331, 120156744, 120164771, 120175643, 120180102, 120192342, 120192384, 120216724.
  D-Tagatose 6-phosphate <=> D-Tagatose 1,6-bisphosphate. UTP + D-Tagatose 6-phosphate <=> UDP + D-Tagatose 1,6-bisphosphate (R03238, EC 2.7.1.11). Catalysed by 6-phosphofructokinase 1: 120119120, 120129214, 120141850, 120148724, 120149331, 120156744, 120164771, 120175643, 120180102, 120192342, 120192384, 120216724.
  D-Tagatose 6-phosphate <=> D-Tagatose 1,6-bisphosphate. ITP + D-Tagatose 6-phosphate <=> IDP + D-Tagatose 1,6-bisphosphate (R03239, EC 2.7.1.11). Catalysed by 6-phosphofructokinase 1: 120119120, 120129214, 120141850, 120148724, 120149331, 120156744, 120164771, 120175643, 120180102, 120192342, 120192384, 120216724.
  alpha-D-Galactose 1-phosphate <=> UDP-alpha-D-galactose. UTP + alpha-D-Galactose 1-phosphate <=> Diphosphate + UDP-alpha-D-galactose (R00502, EC 2.7.7.64). Catalysed by UDP-sugar pyrophosphorylase: 120207178.
  Lactose => alpha-D-Glucose + D-Galactose. Lactose + H2O <=> alpha-D-Glucose + D-Galactose (R01678, EC 3.2.1.23). Catalysed by beta-galactosidase: 120147185, 120196108; beta-galactosidase: 120190373, 120195115.
  alpha-D-Glucose <=> alpha-D-Glucose 6-phosphate. ATP + alpha-D-Glucose <=> ADP + alpha-D-Glucose 6-phosphate (R01786, EC 2.7.1.1). Catalysed by hexokinase: 120117495, 120133330, 120137552, 120140767, 120162549, 120164737, 120166331, 120168977, 120169916, 120212320.
  Galactan => D-Galactose. Galactan + H2O <=> D-Galactose + Galactan (R01105, EC 3.2.1.23). Catalysed by beta-galactosidase: 120147185, 120196108.
  UDP-alpha-D-galactose => alpha-D-Galactosyl-(1->3)-1D-myo-inositol. UDP-alpha-D-galactose + myo-Inositol <=> UDP + alpha-D-Galactosyl-(1->3)-1D-myo-inositol (R01192, EC 2.4.1.123). Catalysed by inositol 3-alpha-galactosyltransferase: 120117719, 120123441, 120124704, 120128709, 120129046, 120133011, 120134810, 120136698, 120158313, 120158903, 120158904, 120162522, 120165314, 120202536, 120205532, 120206197.
  alpha-D-Galactosyl-(1->3)-1D-myo-inositol <=> D-Galactose + myo-Inositol. alpha-D-Galactosyl-(1->3)-1D-myo-inositol + H2O <=> myo-Inositol + D-Galactose (R01194, EC 3.2.1.22). Catalysed by alpha-galactosidase: 120136887, 120149580, 120150788, 120178429, 120186546, 120188411, 120209578, 120210532.
  Sucrose + alpha-D-Galactosyl-(1->3)-1D-myo-inositol => Raffinose. alpha-D-Galactosyl-(1->3)-1D-myo-inositol + Sucrose <=> myo-Inositol + Raffinose (R02411, EC 2.4.1.82). Catalysed by raffinose synthase: 120116789, 120121412, 120128910, 120138544, 120150498, 120202131, 120208693, 120211931.
  Raffinose => Sucrose. Raffinose + H2O <=> D-Galactose + Sucrose (R01103, EC 3.2.1.22). Catalysed by alpha-galactosidase: 120136887, 120149580, 120150788, 120178429, 120186546, 120188411, 120209578, 120210532.
  Sucrose => D-Glucose + D-Fructose. Sucrose + H2O <=> D-Fructose + D-Glucose (R00801, EC 3.2.1.20, 3.2.1.26). Catalysed by alpha-glucosidase: 120194056; beta-fructofuranosidase: 120114289, 120117229, 120141313, 120143077, 120146609, 120155030, 120155322, 120163174, 120165111, 120167482, 120175070, 120175074, 120175850, 120181076, 120187160, 120191769, 120193259, 120193484, 120193764, 120200836, 120210261, 120217784; beta-fructofuranosidase: 120116791, 120117716, 120118746, 120121135, 120124702, 120129031, 120134354, 120142180, 120157580, 120162378, 120180592, 120184803, 120187954, 120195668, 120201578, 120208786.
  Raffinose => Melibiose. Raffinose + H2O <=> Melibiose + D-Fructose (R02410, EC 3.2.1.26). Catalysed by beta-fructofuranosidase: 120114289, 120117229, 120141313, 120143077, 120146609, 120155030, 120155322, 120163174, 120165111, 120167482, 120175070, 120175074, 120175850, 120181076, 120187160, 120191769, 120193259, 120193484, 120193764, 120200836, 120210261, 120217784; beta-fructofuranosidase: 120116791, 120117716, 120118746, 120121135, 120124702, 120129031, 120134354, 120142180, 120157580, 120162378, 120180592, 120184803, 120187954, 120195668, 120201578, 120208786.
  Melibiose => D-Galactose + D-Glucose. Melibiose + H2O <=> D-Galactose + D-Glucose (R01101, EC 3.2.1.22). Catalysed by alpha-galactosidase: 120136887, 120149580, 120150788, 120178429, 120186546, 120188411, 120209578, 120210532.
  Raffinose => Stachyose. alpha-D-Galactosyl-(1->3)-1D-myo-inositol + Raffinose <=> myo-Inositol + Stachyose (R03418, EC 2.4.1.67). Catalysed by stachyose synthetase: 120127231.
  Stachyose => D-Galactose + Raffinose. Stachyose + H2O <=> Raffinose + D-Galactose (R03634, EC 3.2.1.22). Catalysed by alpha-galactosidase: 120136887, 120149580, 120150788, 120178429, 120186546, 120188411, 120209578, 120210532.
  Stachyose => D-Gal alpha 1->6D-Gal alpha 1->6D-Glucose. Stachyose + H2O <=> D-Gal alpha 1->6D-Gal alpha 1->6D-Glucose + D-Fructose (R03635, EC 3.2.1.26). Catalysed by beta-fructofuranosidase: 120114289, 120117229, 120141313, 120143077, 120146609, 120155030, 120155322, 120163174, 120165111, 120167482, 120175070, 120175074, 120175850, 120181076, 120187160, 120191769, 120193259, 120193484, 120193764, 120200836, 120210261, 120217784; beta-fructofuranosidase: 120116791, 120117716, 120118746, 120121135, 120124702, 120129031, 120134354, 120142180, 120157580, 120162378, 120180592, 120184803, 120187954, 120195668, 120201578, 120208786.
  D-Gal alpha 1->6D-Gal alpha 1->6D-Glucose => Melibiose + D-Galactose. D-Gal alpha 1->6D-Gal alpha 1->6D-Glucose + H2O <=> D-Galactose + Melibiose (R05549, EC 3.2.1.22). Catalysed by alpha-galactosidase: 120136887, 120149580, 120150788, 120178429, 120186546, 120188411, 120209578, 120210532.
  D-Glucose 1-phosphate <=> UDP-glucose. UTP + D-Glucose 1-phosphate <=> Diphosphate + UDP-glucose (R00289, EC 2.7.7.64, 2.7.7.9). Catalysed by UTP--glucose-1-phosphate uridylyltransferase: 120130252, 120139017, 120165654, 120171497, 120197098, 120208193, 120209046; UDP-sugar pyrophosphorylase: 120207178.
  D-Glucose 1-phosphate <=> alpha-D-Glucose 6-phosphate (R00959, EC 5.4.2.2). Catalysed by phosphoglucomutase: 120125937, 120150480, 120179525, 120181947, 120210823, 120211954.
  3-beta-D-Galactosyl-sn-glycerol <=> Glycerol + D-Galactose. 3-beta-D-Galactosyl-sn-glycerol + H2O <=> D-Galactose + Glycerol (R01104, EC 3.2.1.22). Catalysed by alpha-galactosidase: 120136887, 120149580, 120150788, 120178429, 120186546, 120188411, 120209578, 120210532.
  Epimelibiose <=> D-Mannose + D-Galactose. Epimelibiose + H2O <=> D-Mannose + D-Galactose (R01329, EC 3.2.1.22). Catalysed by alpha-galactosidase: 120136887, 120149580, 120150788, 120178429, 120186546, 120188411, 120209578, 120210532.
  Melibiitol <=> D-Sorbitol + D-Galactose. Melibiitol + H2O <=> D-Sorbitol + D-Galactose (R02926, EC 3.2.1.22). Catalysed by alpha-galactosidase: 120136887, 120149580, 120150788, 120178429, 120186546, 120188411, 120209578, 120210532.

The pathway described above: Galactose metabolism - Hibiscus syriacus (Rose-of-Sharon)
KEGG pathway hsyr00052
Class: Metabolism > Carbohydrate metabolism
